Organism: Halobacillus karajensis. Proteins placed by automatic annotation (unreviewed entries).

Member: glucose-1-phosphate adenylyltransferase (EC 2.7.7.27). Genes: glgC (BN983_01583, A0A059NZ73)
  alpha-D-glucose 1-phosphate + ATP + H(+) = ADP-alpha-D-glucose + diphosphate [RHEA:12120]
Member: starch synthase (EC 2.4.1.21). Genes: glgA (BN983_01581, A0A059NX68)
  [(1->4)-alpha-D-glucosyl](n) + ADP-alpha-D-glucose = [(1->4)-alpha-D-glucosyl](n+1) + ADP + H(+) [RHEA:18189]
Other members. Genes: glgB (BN983_01584, A0A059NXA5)

Pathway: glycogen biosynthesis (glycan biosynthesis) in Halobacillus karajensis.
